Organism: Thermomonas brevis. Proteins placed by automatic annotation (unreviewed entries).

Sub-pathway: XMP from IMP
Step 1 of 1: IMP dehydrogenase (EC 1.1.1.205). Genes: guaB (H9L17_01220, A0A7G9QU04)
  IMP + NAD(+) + H2O = XMP + NADH + H(+) [RHEA:11708]

Pathway: XMP biosynthesis via de novo pathway (purine metabolism) in Thermomonas brevis.
